# Chromatin organisation > chromatin structure > DNA wrapping > histone (H2A)

Organism: Setaria viridis
Source: MapMan bin assignment (PLAZA 5.0)

Genes assigned to this bin (13):
LOC117849819, LOC117836195, LOC117866949, LOC117840216, LOC117847099, LOC117849979, LOC117845336, LOC117841986, LOC117844961, LOC117836214, Sevir.6G136500, LOC117841114, LOC117843503

Identifier: 12.1.1.1
Parent bin: Chromatin organisation > chromatin structure > DNA wrapping
